LPS lipid A biosynthesis in Corynebacterium alimapuense

Class: Bacterial outer membrane biogenesis. Proteins placed by automatic annotation (unreviewed entries).

Member: UDP-N-acetylglucosamine diphosphorylase (EC 2.7.7.23); glucosamine-1-phosphate N-acetyltransferase (EC 2.3.1.157). Genes: glmU (C5L39_08670, A0A3M8K7L4)
  N-acetyl-alpha-D-glucosamine 1-phosphate + UTP + H(+) = UDP-N-acetyl-alpha-D-glucosamine + diphosphate [RHEA:13509]
  alpha-D-glucosamine 1-phosphate + acetyl-CoA = N-acetyl-alpha-D-glucosamine 1-phosphate + CoA + H(+) [RHEA:13725]
